One subsystem of AGORA2 Lachnospiraceae nov ERR1022277, a genome-scale metabolic model of Lachnospiraceae nov ERR1022277, version 2.01: 7 reactions and 4 genes.
Reactions are grouped by the subsystem they have in other AGORA2 strains.

- 5-amino-1-(5-phospho-D-ribosyl)imidazole-4-carboxylate + H+ => 5-amino-1-(5-phospho-D-ribosyl)imidazole + CO2 in the cytoplasm. 5aizc decarboxylase (EC 4.1.1.21), encoded by (unknown gene and ERR1022277.contigs.RAST.CDS.241) or ERR1022277.contigs.RAST.CDS.241. MetaNetX MNXR81638.
- 2-deoxyadenosine + phosphate <=> 2-Deoxy-D-ribose 1-phosphate + Adenine in the cytoplasm. Purine-Nucleoside Phosphorylase (Deoxyadenosine) (EC 2.4.2.1), encoded by ERR1022277.contigs.RAST.CDS.2788. Rhea 27745; KEGG R02557; MetaNetX MNXR103344.
- Deoxyguanosine + phosphate <=> 2-Deoxy-D-ribose 1-phosphate + Guanine in the cytoplasm. Purine-Nucleoside Phosphorylase (Deoxyguanosine) (EC 2.4.2.1, 2.4.2.4), encoded by ERR1022277.contigs.RAST.CDS.2788. Rhea 27741; KEGG R01969; MetaNetX MNXR103346.
- Deoxyinosine + phosphate <=> 2-Deoxy-D-ribose 1-phosphate + Hypoxanthine in the cytoplasm. Purine-Nucleoside Phosphorylase (Deoxyinosine) (EC 2.4.2.1, 2.4.2.4), encoded by ERR1022277.contigs.RAST.CDS.2788. Rhea 27753; KEGG R02748; MetaNetX MNXR103348.
- Inosine + phosphate <=> Hypoxanthine + alpha-D-Ribose 1-phosphate in the cytoplasm. Purine-Nucleoside Phosphorylase (Inosine) (EC 2.4.2.1, 2.4.2.15), encoded by ERR1022277.contigs.RAST.CDS.2788. Rhea 27649; KEGG R01863; MetaNetX MNXR103347.
- Guanosine + phosphate <=> Guanine + alpha-D-Ribose 1-phosphate in the cytoplasm. Purine-Nucleoside Phosphorylase (Guanosine) (EC 2.4.2.1, 2.4.2.15), encoded by ERR1022277.contigs.RAST.CDS.2788. Rhea 13236; KEGG R02147; MetaNetX MNXR103345.
- 5-Phospho-alpha-D-ribose 1-diphosphate + Xanthine => Diphosphate + Xanthosine 5-phosphate in the cytoplasm. xanthine phosphoribosyltransferase (EC 2.4.2.22, 2.4.2.8), encoded by ERR1022277.contigs.RAST.CDS.1350 or ERR1022277.contigs.RAST.CDS.1935. KEGG R02142; MetaNetX MNXR105243.

Subsystem: Purine catabolism